Menaquinone biosynthesis in Mycobacteroides abscessus ATCC 19977

Genome GCF_000069185.1 (Actinomycetota); 8 of 12 orthologous groups present.

- MenF, Isochorismate synthase (COG1169; EC 5.4.4.2): MAB_RS17940 (WP_005088506.1, 368 aa)
- MenD, 2-succinyl-5-enolpyruvyl-6-hydroxy-3-cyclohexene-1-carboxylate synthase (COG1165; EC 2.2.1.9): MAB_RS19940 (WP_005080340.1, 540 aa)
- MenH, 2-succinyl-6-hydroxy-2,4-cyclohexadiene-1-carboxylate synthase (COG0596; EC 4.2.99.20): MAB_RS00800 (WP_005087477.1, 229 aa), MAB_RS00850 (WP_005087485.1, 296 aa), MAB_RS01130 (WP_005098640.1, 284 aa), MAB_RS01670 (WP_005112966.1, 269 aa), MAB_RS01905 (WP_005113846.1, 277 aa), MAB_RS02285 (WP_005083526.1, 320 aa), MAB_RS02535 (WP_005113074.1, 289 aa), MAB_RS02830 (WP_012296328.1, 321 aa), MAB_RS02960 (WP_005092176.1, 263 aa), MAB_RS03585 (WP_005113951.1, 281 aa), MAB_RS04025 (WP_005083398.1, 230 aa), MAB_RS06080 (WP_005090884.1, 292 aa), MAB_RS07785 (WP_005084736.1, 273 aa), MAB_RS09595 (WP_005085220.1, 279 aa), MAB_RS09830 (WP_005085261.1, 509 aa), MAB_RS11670 (WP_005115911.1, 297 aa), MAB_RS12730 (WP_005111019.1, 333 aa), MAB_RS14955 (WP_005111457.1, 289 aa), MAB_RS15390 (WP_005076519.1, 359 aa), MAB_RS17850 (WP_005111862.1, 260 aa), MAB_RS18045 (WP_005080937.1, 301 aa), MAB_RS18680 (WP_005080717.1, 292 aa), MAB_RS18945 (WP_005080596.1, 363 aa), MAB_RS18965 (WP_005080589.1, 310 aa), MAB_RS19075 (WP_005111998.1, 329 aa), MAB_RS19310 (WP_005055673.1, 286 aa), MAB_RS19645 (WP_005112079.1, 310 aa), MAB_RS19655 (WP_005080389.1, 314 aa), MAB_RS19945 (WP_005061589.1, 278 aa), MAB_RS20385 (WP_005112148.1, 606 aa), MAB_RS21800 (WP_005078157.1, 299 aa), MAB_RS21985 (WP_005071467.1, 312 aa), MAB_RS22135 (WP_005095284.1, 289 aa), MAB_RS22900 (WP_005079824.1, 290 aa), MAB_RS23150 (WP_005089584.1, 305 aa), MAB_RS23680 (WP_005079668.1, 270 aa)
- MenE/FadK, O-succinylbenzoic acid-CoA ligase (COG0318; EC 6.2.1.26): MAB_RS01050 (WP_005112890.1, 637 aa), MAB_RS02740 (WP_005113120.1, 1342 aa), MAB_RS03170 (WP_005113161.1, 530 aa), MAB_RS03490 (WP_021269038.1, 502 aa), MAB_RS04885 (WP_074244064.1, 583 aa), MAB_RS05930 (WP_005084171.1, 549 aa), MAB_RS06105 (WP_005114064.1, 613 aa), MAB_RS06885 (WP_005110070.1, 463 aa), MAB_RS06935 (WP_005074247.1, 596 aa), MAB_RS07685 (WP_005114137.1, 598 aa), MAB_RS08720 (WP_005093182.1, 561 aa), MAB_RS09815 (WP_005085257.1, 600 aa), MAB_RS10550 (WP_005110562.1, 401 aa), MAB_RS10625 (WP_005110588.1, 539 aa), MAB_RS11515 (WP_005110759.1, 1985 aa), MAB_RS11810 (WP_005079233.1, 493 aa), MAB_RS11975 (WP_005079291.1, 989 aa), MAB_RS12925 (WP_005111060.1, 548 aa), MAB_RS13095 (WP_005111099.1, 629 aa), MAB_RS13250 (WP_005093450.1, 550 aa), MAB_RS17420 (WP_005094018.1, 512 aa), MAB_RS17705 (WP_005094234.1, 690 aa), MAB_RS18155 (WP_005088458.1, 581 aa), MAB_RS18215 (WP_005080866.1, 509 aa), MAB_RS18395 (WP_005088410.1, 560 aa), MAB_RS20040 (WP_005098433.1, 382 aa), MAB_RS20565 (WP_005094785.1, 524 aa), MAB_RS21090 (WP_005112222.1, 500 aa), MAB_RS21105 (WP_005086372.1, 550 aa), MAB_RS22000 (WP_005079983.1, 556 aa), MAB_RS22110 (WP_005112324.1, 618 aa), MAB_RS22190 (WP_005112334.1, 546 aa), MAB_RS22560 (WP_012296759.1, 611 aa), MAB_RS23080 (WP_005079788.1, 515 aa), MAB_RS23130 (WP_005079776.1, 530 aa), MAB_RS23415 (WP_005089625.1, 529 aa), MAB_RS23625 (WP_005079680.1, 548 aa), MAB_RS25190 (WP_085980533.1, 109 aa)
- MenB, 1,4-dihydroxy-2-naphthoyl-CoA synthase (COG0447; EC 4.1.3.36): MAB_RS20000 (WP_005094646.1, 314 aa)
- FadM, 1,4-dihydroxy-2-naphthoyl-CoA hydrolase (COG0824; EC 3.1.2.28): MAB_RS05120 (WP_005063533.1, 147 aa), MAB_RS08055 (WP_005060104.1, 151 aa), MAB_RS09665 (WP_005110421.1, 147 aa), MAB_RS21575 (WP_005100764.1, 142 aa)
- MenA, 1,4-dihydroxy-2-naphthoate polyprenyltransferase (COG1575; EC 2.5.1.74): MAB_RS20070 (WP_005094666.1, 290 aa)
- Add, 6-amino-6-deoxyfutalosine deaminase (COG1816; EC 3.5.4.40): MAB_RS18605 (WP_005080733.1, 362 aa)
Not found in this genome: MenC (COG1441), MqnA (COG1427), MtnN (COG0775), MqnD (COG2107)
